Chromatin organisation > post-translational histone modification > histone acetylation > NuA4 histone acetyltransferase complex > Piccolo module > component EAF6
Avicennia marina, MapMan bin assignment (PLAZA 5.0)

Identifier: 12.3.1.1.1.2
Parent bin: Chromatin organisation > post-translational histone modification > histone acetylation > NuA4 histone acetyltransferase complex > Piccolo module

Genes assigned to this bin (3):
- MSTRG.18320
- MSTRG.21496
- MSTRG.9892
